A KEGG organism pathway
Organism: Pollutimonas thiosulfatoxidans (Prokaryotes > Bacteria > Betaproteobacteria > Pollutimonas)
Derived from the reference map by orthology, which does not show that the pathway is active here.
Only part of this genome's gene assignments is listed here.

## Reactions
  D-Fructose 1,6-bisphosphate => D-Fructose 6-phosphate. D-Fructose 1,6-bisphosphate + H2O <=> D-Fructose 6-phosphate + Orthophosphate (R00762, EC 3.1.3.11). Catalysed by fructose-1,6-bisphosphatase I: CKA81_07565.
  D-Mannose => D-Mannose 6-phosphate. Protein N(pi)-phospho-L-histidine + D-Mannose <=> Protein histidine + D-Mannose 6-phosphate (R02630, EC 2.7.1.191). Catalysed by mannose PTS system EIIA component: CKA81_05140.
  L-Fuconate => 2-Dehydro-3-deoxy-L-fuconate. L-Fuconate <=> 2-Dehydro-3-deoxy-L-fuconate + H2O (R03688, EC 4.2.1.68). Catalysed by L-fuconate dehydratase: CKA81_04790.

The pathway described above: Fructose and mannose metabolism - Pollutimonas thiosulfatoxidans
KEGG pathway pus00051
Class: Metabolism > Carbohydrate metabolism
